L-valine degradation in Novosphingobium umbonatum

Class: Amino-acid degradation. Proteins placed by automatic annotation (unreviewed entries).

Member: 3-hydroxyisobutyrate dehydrogenase (EC 1.1.1.31). Genes: mmsB (EOE18_07170, A0A3S2VE37)
  3-hydroxy-2-methylpropanoate + NAD(+) = 2-methyl-3-oxopropanoate + NADH + H(+) [RHEA:17681]
